Alanine, aspartate and glutamate metabolism - Corynebacterium qintianiae
KEGG pathway cqn00250
Organism: Corynebacterium qintianiae (Prokaryotes > Bacteria > Actinomycetota > Corynebacterium)
Projected from a reference pathway through KEGG orthologs, so not all of it need apply to this organism.
Class: Metabolism > Amino acid metabolism

Reactions:
Succinate semialdehyde => Succinate. Succinate semialdehyde + NAD+ + H2O <=> Succinate + NADH + H+ (R00713, EC 1.2.1.16). Catalysed by succinate-semialdehyde dehydrogenase / glutarate-semialdehyde dehydrogenase: G7Y29_07700, G7Y29_01495.
Succinate semialdehyde => Succinate. Succinate semialdehyde + NADP+ + H2O <=> Succinate + NADPH + H+ (R00714, EC 1.2.1.16, 1.2.1.79). Catalysed by succinate-semialdehyde dehydrogenase / glutarate-semialdehyde dehydrogenase: G7Y29_07700, G7Y29_01495.
L-Glutamate <=> Ammonia + 2-Oxoglutarate. L-Glutamate + NADP+ + H2O <=> 2-Oxoglutarate + Ammonia + NADPH + H+ (R00248, EC 1.4.1.4). Catalysed by glutamate dehydrogenase (NADP+): gdhA (G7Y29_06975).
L-Glutamate => L-Glutamine. ATP + L-Glutamate + Ammonia <=> ADP + Orthophosphate + L-Glutamine (R00253, EC 6.3.1.2). Catalysed by glutamine synthetase: glnA (G7Y29_07535), glnA (G7Y29_07595).
L-Glutamine => Ammonia + L-Glutamate. L-Glutamine + H2O <=> L-Glutamate + Ammonia (R00256, EC 3.5.1.2, 6.3.5.5). Catalysed by glutaminase: G7Y29_00245; carbamoyl-phosphate synthase large subunit: carB (G7Y29_05835); carbamoyl-phosphate synthase small subunit: carA (G7Y29_05840); phosphoribosylformylglycinamidine synthase subunit PurQ / glutaminase: purQ (G7Y29_08945).
L-Glutamine => Carbamoyl phosphate. 2 ATP + L-Glutamine + HCO3- + H2O <=> 2 ADP + Orthophosphate + L-Glutamate + Carbamoyl phosphate (R00575, EC 6.3.5.5). Catalysed by carbamoyl-phosphate synthase large subunit: carB; carbamoyl-phosphate synthase small subunit: carA.
L-Glutamine => D-Glucosamine 6-phosphate. L-Glutamine + D-Fructose 6-phosphate <=> L-Glutamate + D-Glucosamine 6-phosphate (R00768, EC 2.6.1.16). Catalysed by glutamine---fructose-6-phosphate transaminase (isomerizing): glmS (G7Y29_01860).
L-Glutamine => 5-Phosphoribosylamine. 5-Phosphoribosylamine + Diphosphate + L-Glutamate <=> L-Glutamine + 5-Phospho-alpha-D-ribose 1-diphosphate + H2O (R01072, EC 2.4.2.14). Catalysed by amidophosphoribosyltransferase: G7Y29_08925.
L-Alanine <=> Pyruvate. L-Alanine + 2-Oxoglutarate <=> Pyruvate + L-Glutamate (R00258, EC 2.6.1.2). Catalysed by alanine-synthesizing transaminase: G7Y29_09680.
L-Asparagine => L-Aspartate. L-Asparagine + H2O <=> L-Aspartate + Ammonia (R00485, EC 3.5.1.1). Catalysed by L-asparaginase: G7Y29_07225.
L-Aspartate => Fumarate. L-Aspartate <=> Fumarate + Ammonia (R00490, EC 4.3.1.1). Catalysed by aspartate ammonia-lyase: aspA (G7Y29_05465).
L-Aspartate <=> L-Asparagine. ATP + L-Aspartate + L-Glutamine + H2O <=> AMP + Diphosphate + L-Asparagine + L-Glutamate (R00578, EC 6.3.5.4). Catalysed by asparagine synthase (glutamine-hydrolysing): asnB (G7Y29_07440).
L-Aspartate => N6-(1,2-Dicarboxyethyl)-AMP. GTP + IMP + L-Aspartate <=> GDP + Orthophosphate + N6-(1,2-Dicarboxyethyl)-AMP (R01135, EC 6.3.4.4). Catalysed by adenylosuccinate synthase: G7Y29_09465.
N6-(1,2-Dicarboxyethyl)-AMP => Fumarate. N6-(1,2-Dicarboxyethyl)-AMP <=> Fumarate + AMP (R01083, EC 4.3.2.2). Catalysed by adenylosuccinate lyase: G7Y29_08980.
L-Aspartate => N-Carbamoyl-L-aspartate. Carbamoyl phosphate + L-Aspartate <=> Orthophosphate + N-Carbamoyl-L-aspartate (R01397, EC 2.1.3.2). Catalysed by aspartate carbamoyltransferase catalytic subunit: G7Y29_05850.
L-Aspartate => N-(L-Arginino)succinate. ATP + L-Citrulline + L-Aspartate <=> AMP + Diphosphate + N-(L-Arginino)succinate (R01954, EC 6.3.4.5). Catalysed by argininosuccinate synthase: G7Y29_05085.
N-(L-Arginino)succinate => Fumarate. N-(L-Arginino)succinate <=> Fumarate + L-Arginine (R01086, EC 4.3.2.1). Catalysed by argininosuccinate lyase: argH (G7Y29_05090).
